One subsystem of Acinetobacter_bereziniae_strain_XH901_SEED_model (emmamglass/reconstructor), a genome-scale metabolic model of Acinetobacter bereziniae: 6 reactions and 25 genes.
The model file names no subsystems; reactions are grouped by the subsystem or pathway that their identifiers have in BiGG, VMH, KEGG or MetaCyc, so a group may be only a fragment of its pathway.

1. (S)-3-Hydroxybutanoyl-CoA:NAD+ oxidoreductase, EC 1.1.1.211, 1.1.1.35
   NAD + (S)-3-Hydroxybutyryl-CoA <=> NADH + H+ + Acetoacetyl-CoA  (cytosol_0)
   Genes: (fig|106648.24.peg.3703 and (fig|106648.24.peg.1122 or fig|106648.24.peg.4033 or fig|106648.24.peg.2207 or fig|106648.24.peg.3703 or fig|106648.24.peg.2627)) or (fig|106648.24.peg.2627 or fig|106648.24.peg.3703 or fig|106648.24.peg.2207 or fig|106648.24.peg.4033 or fig|106648.24.peg.1122)

2. Acetyl-CoA:acetyl-CoA C-acetyltransferase, EC 2.3.1.9
   2 Acetyl-CoA <=> CoA + Acetoacetyl-CoA  (cytosol_0)
   Genes: (fig|106648.24.peg.3704 or fig|106648.24.peg.4034 or fig|106648.24.peg.2558 or fig|106648.24.peg.2797) or (fig|106648.24.peg.3704 or fig|106648.24.peg.2208 or fig|106648.24.peg.1151 or fig|106648.24.peg.2797 or fig|106648.24.peg.3301)

3. Glutaryl-CoA:(acceptor) 2,3-oxidoreductase (decarboxylating), EC 1.3.99.7
   FAD + H+ + Glutaryl-CoA <=> CO2 + Crotonyl-CoA + FADH2  (cytosol_0)
   Genes: fig|106648.24.peg.1983

4. (S)-3-Hydroxybutanoyl-CoA hydro-lyase, EC 4.2.1.-, 4.2.1.17, 4.2.1.55
   (S)-3-Hydroxybutyryl-CoA <=> H2O + Crotonyl-CoA  (cytosol_0)
   Genes: fig|106648.24.peg.597 or fig|106648.24.peg.2128 or fig|106648.24.peg.2129 or fig|106648.24.peg.4033 or fig|106648.24.peg.3131 or fig|106648.24.peg.3226 or fig|106648.24.peg.963

5. primary_alcohol:NAD+ oxidoreductase, EC 1.1.1.1, 1.1.1.71
   NAD + 1-Alcohol <=> NADH + H+ + RCHO  (cytosol_0)
   Genes: fig|106648.24.peg.2560 or fig|106648.24.peg.100 or fig|106648.24.peg.4265 or fig|106648.24.peg.2546 or fig|106648.24.peg.1638 or fig|106648.24.peg.1024

6. (S)-3-Hydroxybutanoyl-CoA 3-epimerase, EC 5.1.2.3
   (S)-3-Hydroxybutyryl-CoA <=> (R)-3-Hydroxybutanoyl-CoA  (cytosol_0)
   Genes: (fig|106648.24.peg.3703 or fig|106648.24.peg.4033) or (fig|106648.24.peg.3703 or fig|106648.24.peg.4033)

Genes: fig|106648.24.peg.3703, fig|106648.24.peg.1122, fig|106648.24.peg.4033, fig|106648.24.peg.2207, fig|106648.24.peg.2627, fig|106648.24.peg.3704, fig|106648.24.peg.4034, fig|106648.24.peg.2558, fig|106648.24.peg.2797, fig|106648.24.peg.2208, fig|106648.24.peg.1151, fig|106648.24.peg.3301, fig|106648.24.peg.1983, fig|106648.24.peg.2560, fig|106648.24.peg.100, fig|106648.24.peg.4265, fig|106648.24.peg.2546, fig|106648.24.peg.1638, fig|106648.24.peg.1024, fig|106648.24.peg.597, fig|106648.24.peg.2128, fig|106648.24.peg.2129, fig|106648.24.peg.3131, fig|106648.24.peg.3226, fig|106648.24.peg.963

Subsystem: Fatty Acid Degradation